A KEGG organism pathway
Organism: Flexistipes sinusarabici (Prokaryotes > Bacteria > Deferribacterota > Flexistipes)
Genes are placed on KEGG's reference pathway by orthology. The organism may not use every step.
Only part of this genome's gene assignments is listed here.

[Reaction sequence 1]
1. Acetyl-CoA <=> Acetyl phosphate. Acetyl-CoA + Orthophosphate <=> CoA + Acetyl phosphate (R00230, EC 2.3.1.8). Catalysed by phosphate acetyltransferase: Flexsi_0239.
2. Acetyl phosphate <=> Acetate. ATP + Acetate <=> ADP + Acetyl phosphate (R00315, EC 2.7.2.1). Catalysed by acetate kinase: Flexsi_0240.

[Further reactions]
L-Glutamate => 2-Oxoglutarate. L-Glutamate + NAD+ + H2O <=> 2-Oxoglutarate + Ammonia + NADH + H+ (R00243, EC 1.4.1.2). Catalysed by glutamate dehydrogenase: Flexsi_1557.

Name of this pathway: Taurine and hypotaurine metabolism - Flexistipes sinusarabici
KEGG pathway fsi00430
Class: Metabolism > Metabolism of other amino acids

[Modules complete in this genome]
Phosphate acetyltransferase-acetate kinase pathway, acetyl-CoA => acetate (M00579)
